One subsystem of Gut microbiome atlas model msp_0931, a genome-scale metabolic model of unclassified Clostridiales 5 (metagenomic species pangenome msp_0931): 6 reactions.
The model file names no subsystems; reactions are grouped by the subsystem or pathway that their identifiers have in BiGG, VMH, KEGG or MetaCyc, so a group may be only a fragment of its pathway.

reaction | equation | compartment | EC | gene rule | PMID
L-Tyrosine:2-oxoglutarate aminotransferase | 2-Oxoglutarate + L-Tyrosine ⇌ L-Glutamate + p-hydroxyphenylpyruvate | cytosol | 2.6.1.1, 2.6.1.1, 2.6.1.9, 2.6.1.5, 2.6.1.57, 2.6.1.9 | - | -
4-Hydroxyphenylpyruvate:oxygen oxidoreductase | O2 + p-hydroxyphenylpyruvate → CO2 + Homogentisate | cytosol | 1.13.11.27 | - | -
rxn03397 | S-Adenosyl-L-methionine + 2-Octaprenyl-6-methoxy-1,4-benzoquinone → S-Adenosyl-homocysteine + H+ + 2-Octaprenyl-3-methyl-6-methoxy-1,4-benzoquinone | cytosol | 2.1.1.- | - | -
rxn04674 | S-Adenosyl-L-methionine + Demethylphylloquinone → S-Adenosyl-homocysteine + H+ + Vitamin K1 | cytosol | 2.1.1.- | - | -
s-adenosylmethione:2-demethylmenaquinol methyltransferase | S-Adenosyl-L-methionine + H+ + 2dmmq7 → S-Adenosyl-homocysteine + mql7 | cytosol | 2.1.1.- | - | -
rxn07332 | S-Adenosyl-L-methionine + 2-Methyl-6-phytylquinol → S-Adenosyl-homocysteine + H+ + 2,3-Dimethyl-5-phytylquinol | cytosol | 2.1.1.-, 2.1.1.295 | - | -

Subsystem: Ubiquinone and other terpenoid-quinone biosynthesis